# Vesicle trafficking > post-Golgi trafficking > target membrane fusion > membrane fusion complexes > Qc-type SNARE components > Bs14-group component

Organism: Setaria viridis
Source: MapMan bin assignment (PLAZA 5.0)

Genes assigned to this bin (2):
- LOC117841609 (bet1-like SNARE 1-1)
- LOC117862151 (bet1-like SNARE 1-1)

Identifier: 22.3.5.1.4.4
Parent bin: Vesicle trafficking > post-Golgi trafficking > target membrane fusion > membrane fusion complexes > Qc-type SNARE components
